Teichoic acid biosynthesis in Brevibacillus fortis

Class: Cell wall biogenesis. Proteins placed by automatic annotation (unreviewed entries).

Member: N-acetylglucosaminyldiphosphoundecaprenol N-acetyl-beta-D-mannosaminyltransferase (EC 2.4.1.187). Genes: C7R93_16035 (A0A2P7V6N5)
  UDP-N-acetyl-alpha-D-mannosamine + N-acetyl-alpha-D-glucosaminyl-di-trans,octa-cis-undecaprenyl diphosphate = N-acetyl-beta-D-mannosaminyl-(1->4)-N-acetyl-alpha-D-glucosaminyl di-trans,octa-cis-undecaprenyl diphosphate + UDP + H(+) [RHEA:16053]
